L-phenylalanine degradation in Sphingopyxis fribergensis

Class: Amino-acid degradation. Proteins placed by automatic annotation (unreviewed entries).

Sub-pathway: acetoacetate and fumarate from L-phenylalanine
Step 1 of 6: phenylalanine 4-monooxygenase (EC 1.14.16.1). Genes: phhA2 (SKP52_17450, A0A0A7PJQ9), phhA1 (SKP52_06925, A0A0A7PK54)
  (6R)-L-erythro-5,6,7,8-tetrahydrobiopterin + L-phenylalanine + O2 = (4aS,6R)-4a-hydroxy-L-erythro-5,6,7,8-tetrahydrobiopterin + L-tyrosine [RHEA:20273]
